Organism: Myroides phaeus. Proteins placed by automatic annotation (unreviewed entries).

Sub-pathway: phenylpyruvate from prephenate
Step 1 of 1: prephenate dehydratase (EC 4.2.1.51). Genes: SAMN05421818_10425 (A0A1G8CFU4)
  prephenate + H(+) = 3-phenylpyruvate + CO2 + H2O [RHEA:21648]

Pathway: L-phenylalanine biosynthesis (amino-acid biosynthesis) in Myroides phaeus.
